UMP biosynthesis via de novo pathway in Pedobacter kyonggii

Class: Pyrimidine metabolism. Proteins placed by automatic annotation (unreviewed entries).

Sub-pathway: (S)-dihydroorotate from bicarbonate
Step 1 of 3: carbamoyl-phosphate synthase (glutamine-hydrolyzing) (EC 6.3.5.5); glutaminase (EC 3.5.1.2). Genes: carA (EYS08_10700, A0A4Q9HD58)
  hydrogencarbonate + L-glutamine + 2 ATP + H2O = carbamoyl phosphate + L-glutamate + 2 ADP + phosphate + 2 H(+) [RHEA:18633]
  L-glutamine + H2O = L-glutamate + NH4(+) [RHEA:15889]
Step 2 of 3: aspartate carbamoyltransferase (EC 2.1.3.2). Genes: pyrB (EYS08_21370, A0A4V2JGB8)
  carbamoyl phosphate + L-aspartate = N-carbamoyl-L-aspartate + phosphate + H(+) [RHEA:20013]

Sub-pathway: orotate from (S)-dihydroorotate (quinone route)
Step 1 of 1: dihydroorotate dehydrogenase (quinone) (EC 1.3.5.2). Genes: pyrD (EYS08_20320, A0A4Q9H8J3)
  (S)-dihydroorotate + a quinone = orotate + a quinol [RHEA:30187]

Sub-pathway: UMP from orotate
Step 1 of 2: orotate phosphoribosyltransferase (EC 2.4.2.10). Genes: pyrE (EYS08_09260, A0A4Q9HE61)
  orotidine 5'-phosphate + diphosphate = orotate + 5-phospho-alpha-D-ribose 1-diphosphate [RHEA:10380]
Step 2 of 2: orotidine-5'-phosphate decarboxylase (EC 4.1.1.23). Genes: pyrF (EYS08_05800, A0A4Q9HF67)
  orotidine 5'-phosphate + H(+) = UMP + CO2 [RHEA:11596]
